Target: Gspt1
Organism: Mus musculus (translated from human by orthology)
Evidence: text mining, prediction, high-throughput screens or automatic expansion of pathway diagrams; not curated as such by hand
Identifier: Q8R050
Protein name: Eukaryotic peptide chain release factor GTP-binding subunit ERF3A

Text-mined or predicted regulation:
Transcription factors without a cited paper, each regulates transcription of Gspt1: Cebpa, Ctcf, Egr1, Foxa1, Foxp1, Gata3, Hnf4a, Mitf, Spi1 [PAZAR, DoRothEA confidence D]; E2f4, Stat1 [ARACNe-GTEx, PAZAR, DoRothEA confidence D]; Elf1, Fosl2, Jund, Six5 [ENCODE-proximal]; Ets1 [ENCODE-proximal, PAZAR, DoRothEA confidence D]; Glyr1, Thap11 [ReMap, DoRothEA confidence D]